Human papillomavirus infection - Ailuropoda melanoleuca (giant panda)
KEGG pathway aml05165
Organism: Ailuropoda melanoleuca (giant panda) (Eukaryotes > Animals > Mammals > Carnivora)
The steps and any description are KEGG's general ones. This genome's genes are matched to them by orthology.
Class: Human Diseases > Infectious disease: viral

Human papillomavirus (HPV) is a non-enveloped, double-stranded DNA virus. HPV infect mucoal and cutaneous epithelium resulting in several types of pathologies, most notably, cervical cancer. All types of HPV share a common genomic structure and encode eight proteins: E1, E2, E4, E5, E6, and E7 (early) and L1 and L2 (late). It has been demonstrated that E1 and E2 are involved in viral transcription and replication. The functions of the E4 protein is not yet fully understood. E5, E6, and E7 act as oncoproteins. E5 inhibits the V-ATPase, prolonging EGFR signaling and thereby promoting cell proliferation. The expression of E6 and E7 not only inhibits the tumor suppressors p53 and Rb, but also alters additional signalling pathways. Among these pathways, PI3K/Akt signalling cascade plays a very important role in HPV-induced carcinogenesis. The L1 and L2 proteins form icosahedral capsids for progeny virion generation.

Interactions and regulation (reference wiring, genes placed by orthology):
- Key: -> activation, -| inhibition, => induced expression, =| repressed expression, --- binding, -+- dissociation, ..> indirect effect, -/- lost interaction, ... state change.
- WNT1 group (WNT1, WNT2, WNT2B, WNT3, WNT3A, WNT4, WNT5B, WNT5A, WNT6, WNT7B, WNT7A, WNT8B, WNT8A, WNT9B, WNT9A, WNT10B, WNT10A, WNT11, WNT16, 100467643 [WNT10]) -> FZD1 group (FZD1, FZD7, FZD2, FZD3, FZD4, FZD8, FZD5, FZD6, FZD9, FZD10)
- FZD1 group -> DVL3/DVL1/DVL2
- DVL3/DVL1/DVL2 -| GSK3B
- the complex of GSK3B + AXIN1/AXIN2 + APC2/APC -| CTNNB1
- the complex of PARD6A/PARD6G/PARD6B + PRKCI/PRKCZ + CDC42 + PARD3 --- the complex of MAGI1 + PTEN
- UBE3A -| the complex of CRB3 + PATJ + PALS1; the complex of MAGI1 + PTEN; the complex of SCRIB + DLG1/DLG2/DLG3 + LLGL1/LLGL2
- TLR3 -> TICAM1
- TICAM1 -> TRAF3
- TRAF3 -> the complex of IKBKE + TBK1
- the complex of IKBKE + TBK1 -> IRF3
- IRF3 => IFNB1
- UBE3A -> CTNNB1
- CTNNB1 --- TERT
- TERT --- TCF7/TCF7L1/TCF7L2
- EP300/CREBBP -> TP53
- TADA3 -> TP53
- VWF group (VWF, THBS1, THBS4, THBS3, COMP, THBS2, FN1, COL2A1, COL1A2, COL1A1, COL4A3, COL4A1, COL4A4, COL4A2, COL4A6, COL4A5, COL6A6, COL6A1, COL6A3, COL6A2, COL6A5, COL9A2, COL9A3, COL9A1, LAMA1, LAMA2, LAMA5, LAMA3, LAMA4, LAMB1, LAMB2, LAMB3, LAMB4, LAMC1, LAMC2, LAMC3, CHAD, RELN, SPP1, VTN, TNR, TNN, TNC, TNXB, IBSP, 105241345 [COL6A]) -> the complex of ITGA1 group (ITGA1, ITGA2, ITGA2B, ITGA3, ITGA4, ITGA5, ITGA6, ITGA7, ITGA8, ITGA9, ITGA10, ITGA11, ITGAV) + ITGB1 group (ITGB1, ITGB3, ITGB4, ITGB5, ITGB6, ITGB7, ITGB8) + PTK2
- TNF -> TNFRSF1A
- FASLG -> FAS
- FAS -> FADD
- FADD -> CASP8
- CASP8 -> CASP3
- TRADD -> FADD
- PTK2 -> PXN
- PTEN -| Phosphatidylinositol-3,4,5-trisphosphate
- Phosphatidylinositol-3,4,5-trisphosphate -> AKT1/AKT2/AKT3
- AKT1/AKT2/AKT3 -| the complex of TSC1 + TSC2; FOXO1
- AKT1/AKT2/AKT3 -| BAD; GSK3B (phosphorylation)
- AKT1/AKT2/AKT3 -> IKBKG/CHUK/IKBKB; MDM2 (phosphorylation)
- AKT1/AKT2/AKT3 -> VEGFA (indirect effect)
- the complex of TSC1 + TSC2 -| RHEB
- RHEB -> MTOR
- MTOR -> RPS6KB2/RPS6KB1 (phosphorylation)
- MTOR -| EIF4EBP1 (phosphorylation)
- IKBKG/CHUK/IKBKB -> NFKB1/RELA (indirect effect)
- GSK3B -| CCND1 (phosphorylation)
- FOXO1 => CDKN1B; CDKN1A
- CDKN1A -| the complex of CDK2 + CCNE1/CCNE2
- the complex of CDK2 + CCNE1/CCNE2 -> RB1/RBL1/RBL2
- RB1/RBL1/RBL2 -+- E2F1
- E2F1 => CCNA1/CCNA2; CCNE1/CCNE2
- CDKN1B -| the complex of CDK4/CDK6 + CCND1/CCND2/CCND3; the complex of CDK2 + CCNE1/CCNE2
- the complex of CDK4/CDK6 + CCND1/CCND2/CCND3 -> RB1/RBL1/RBL2
- MDM2 -| TP53
- UBE3A -| the complex of TSC1 + TSC2 (phosphorylation)
- PPP2CA group (PPP2CA, PPP2CB, PPP2R1A, PPP2R1B, PPP2R2C, PPP2R2B, PPP2R2A, PPP2R2D, PPP2R3B, PPP2R3C, PPP2R3A, PPP2R5D, PPP2R5C, PPP2R5B, PPP2R5E, PPP2R5A) -| AKT1/AKT2/AKT3
- UBE3A -| TP53
- TP53 => CDKN1B; CDKN1A
- PSMC1 -> RB1/RBL1/RBL2
- PDGFRB -> PIK3CB group (PIK3CB, PIK3CA, PIK3CD, PIK3R3, PIK3R2, PIK3R1); GRB2
- PIK3CB group -> Phosphatidylinositol-3,4,5-trisphosphate
- GRB2 -> SOS2/SOS1
- SOS2/SOS1 -> HRAS/KRAS/NRAS
- HRAS/KRAS/NRAS -> RAF1
- RAF1 -> MAP2K1/MAP2K2 (phosphorylation)
- MAP2K1/MAP2K2 -> MAPK1/MAPK3 (phosphorylation)
- PTGS2 -> Prostaglandin E2
- UBE3A -| NFX1
- NFX1 =| TERT
- the complex of HDAC1/HDAC2 + CHD4 -| IRF1
- IRF1 => IFNB1
- Prostaglandin E2 -> PTGER4
- PTGER4 -> 100469231 [GNAS]/100473680 [GNAS]
- 100469231 [GNAS]/100473680 [GNAS] -> 3',5'-Cyclic AMP (indirect effect)
- 3',5'-Cyclic AMP -> PRKACA/PRKACB
- PRKACA/PRKACB -> CREB1 group (CREB1, CREB3L3, CREB3L1, CREB3, CREB3L2, CREB3L4, CREB5)
- PRKACA/PRKACB -| BAX (phosphorylation)
- CREB1 group => PTGER4
- IFNB1 group (IFNB1, 100476812 [IFNA], 100477312 [IFNA], 100477562 [IFNA], 100478068 [IFNA], 100478321 [IFNA]) -> the complex of IFNAR1 + IFNAR2
- the complex of IFNAR1 + IFNAR2 -> STAT2
- the complex of IFNAR1 + IFNAR2 --- JAK1; TYK2
- STAT2 --- STAT1
- STAT1 --- STAT2
- IRF9 --- the complex of STAT1 + STAT2
- the complex of STAT1 + STAT2 => EIF2AK2; OASL/100483224 [OASL]; MX1/MX2; ISG15
- JAG1 -> NOTCH3 group (NOTCH3, NOTCH2, NOTCH1, NOTCH4)
- RFNG/MFNG/LFNG -| NOTCH3 group
- the complex of NFX1 + PSEN1 => NOTCH3 group (indirect effect)
- the complex of NOTCH3 group + RBPJL/RBPJ + MAML1/MAML2/MAML3 => HES1 group (HES1, HES2, HES6, HES7, HES3, HES4); HEYL/HEY2/HEY1

Genes:
- PPP2R5D (100463538): protein phosphatase 2, regulatory subunit B', delta [K11584]
- ATP6V1B2 (100463698): v-type proton ATPase subunit B [K02147]
- PIK3CB (100463775): phosphatidylinositol-4,5-bisphosphate 3-kinase, catalytic subunit beta [K00922; EC 2.7.1.153]
- TICAM1 (100463778): TIR domain-containing adapter molecule 1-like [K05842]
- NOTCH3 (100463860): neurogenic locus notch homolog protein 3-like [K02599, K20995]
- RBL2 (100463875): retinoblastoma-like protein 2-like [K16332]
- COL6A6 (100463941): collagen, type VI, alpha 6 [K06238]
- COL6A1 (100464071): collagen alpha-1(VI) chain-like [K06238]
- ATP6V1C2 (100464079): ATPase, H+ transporting, lysosomal 42kDa, V1 subunit C2 [K02148]
- FN1 (100464134): fibronectin 1 [K05717]
- WNT16 (100464171): protein Wnt-16-like [K01558]
- NRAS (100464196): GTPase NRas-like [K07828]
- PPP2CA (100464293): serine/threonine-protein phosphatase 2A catalytic subunit alpha isoform-like [K04382; EC 3.1.3.16]
- PTK2 (100464496): focal adhesion kinase 1-like [K05725; EC 2.7.10.2]
- ATP6V1E1 (100464522): v-type proton ATPase subunit E 1-like [K02150]
- FZD6 (100464621): frizzled-6-like [K02376]
- ATP6V0D1 (100464651): v-type proton ATPase subunit d 1-like [K02146]
- ITGA4 (100464670): integrin, alpha 4 (antigen CD49D, alpha 4 subunit of VLA-4 receptor) [K06483]
- CHUK (100464675): conserved helix-loop-helix ubiquitous kinase [K04467; EC 2.7.11.10]
- NOTCH2 (100464781): notch 2 [K02599, K20994]
- ATR (100464897): ataxia telangiectasia and Rad3 related [K06640; EC 2.7.11.1]
- RPS6KB2 (100464998): ribosomal protein S6 kinase, 70kDa, polypeptide 2 [K04688; EC 2.7.11.1]
- CDC42 (100465076): cell division control protein 42 homolog [K04393]
- IKBKE (100465112): inhibitor of nuclear factor kappa-B kinase subunit epsilon-like [K07211; EC 2.7.11.10]
- ATP6V0E2 (100465171): v-type proton ATPase subunit e 2-like [K02153]
- CREB3L3 (100465448): cyclic AMP-responsive element-binding protein 3-like protein 3-like [K09048]
- 100465524: LOW QUALITY PROTEIN: patr class I histocompatibility antigen, CH28 alpha chain-like [K06751]
- COL6A3 (100465530): collagen, type VI, alpha 3 [K06238]
- LAMB3 (100465597): laminin, beta 3 [K06244]
- PARD6A (100465654): par-6 partitioning defective 6 homolog alpha (C. elegans) [K06093]
- TSC2 (100465690): tuberin-like [K07207]
- MAP2K2 (100465700): dual specificity mitogen-activated protein kinase kinase 2-like [K04369; EC 2.7.12.2]
- THBS1 (100465724): thrombospondin 1 [K16857]
- APC2 (100465768): adenomatous polyposis coli protein 2-like [K02085]
- AKT1 (100465793): RAC-alpha serine/threonine-protein kinase-like [K04456; EC 2.7.11.1]
- LAMA1 (100465830): laminin, alpha 1 [K05637]
- ATP6V1G2 (100465872): v-type proton ATPase subunit G 1-like [K02152]
- PPP2R3B (100465950): protein phosphatase 2, regulatory subunit B'', beta [K11583]
- RHEB (100465977): GTPase RhebL1-like [K07208]
- HEYL (100466047): hairy/enhancer-of-split related with YRPW motif-like protein isoform X1 [K09091]
- DVL3 (100466067): segment polarity protein dishevelled homolog DVL-3-like [K02353]
- PPP2R3C (100466255): serine/threonine-protein phosphatase 2A regulatory subunit B'' subunit gamma-like [K11583]
- 100466374: class I histocompatibility antigen [K06751]
- TRAF3 (100466406): TNF receptor-associated factor 3-like [K03174]
- WNT8B (100466672): protein Wnt-8b-like [K00714]
- PPP2R5C (100466685): protein phosphatase 2, regulatory subunit B', gamma [K11584]
- RBPJL (100467477): recombining binding protein suppressor of hairless-like protein-like [K06053]
- 100467643: protein Wnt-10a-like [K01357]
- TCF7L2 (100467719): transcription factor 7-like 2-like [K04491]
- 100467733: epidermal growth factor [K04357]
- FZD8 (100467779): frizzled-8 [K02375]
- CDKN1B (100467824): cyclin-dependent kinase inhibitor 1B-like [K06624]
- WNT6 (100467896): protein Wnt-6-like [K00445]
- NFKB1 (100467906): nuclear factor NF-kappa-B p105 subunit [K02580]
- PIK3R3 (100467916): phosphatidylinositol 3-kinase regulatory subunit gamma-like [K02649]
- ATP6V1C1 (100467928): v-type proton ATPase subunit C 1-like [K02148]
- FADD (100468003): protein FADD-like [K02373]
- ATP6V0C (100468021): v-type proton ATPase 16 kDa proteolipid subunit-like [K02155]
- ITGB8 (100468149): integrin, beta 8 [K06591]
- FASLG (100468235): tumor necrosis factor ligand superfamily member 6-like [K04389]
- PRKACA (100468252): cAMP-dependent protein kinase catalytic subunit alpha-like [K04345; EC 2.7.11.11]
- CDK2 (100468314): cell division protein kinase 2-like [K02206; EC 2.7.11.22]
- TYK2 (100468422): tyrosine kinase 2 [K11219; EC 2.7.10.2]
- TBPL1 (100468425): TATA box-binding protein-like protein 1-like [K03120]
- TP53 (100468516): cellular tumor antigen p53-like [K04451]
- WNT11 (100468561): wingless-type MMTV integration site family, member 11 [K01384]
- WNT4 (100468584): protein Wnt-4-like [K00408]
- EP300 (100468694): E1A binding protein p300 [K04498; EC 2.3.1.48]
- VWF (100468710): von Willebrand factor-like [K03900]
- RFNG (100468722): beta-1 [K05948; EC 2.4.1.222]
- AKT2 (100468763): v-akt murine thymoma viral oncogene homolog 2 [K04456; EC 2.7.11.1]
- HEY2 (100468810): hairy/enhancer-of-split related with YRPW motif protein 2 isoform X1 [K09091]
- FZD3 (100468831): frizzled family receptor 3 [K02329]
- TNR (100468841): tenascin R [K06252]
- TLR3 (100468855): toll-like receptor 3 [K05401]
- GRB2 (100468916): growth factor receptor-bound protein 2-like [K04364]
- NOTCH1 (100468934): neurogenic locus notch homolog protein 1-like [K02599]
- CASP3 (100469056): caspase-3-like [K02187; EC 3.4.22.56]
- EIF2AK2 (100469151): interferon-induced [K16195; EC 2.7.11.1]
- FZD1 (100469196): frizzled family receptor 1 [K02432]
- ATP6V1E2 (100469216): v-type proton ATPase subunit E 2-like [K02150]
- 100469231: neuroendocrine secretory protein 55 [K04632]
- FZD2 (100469249): frizzled-2 [K02235]
- PPP2R2C (100469264): protein phosphatase 2, regulatory subunit B, gamma [K04354]
- ISG15 (100469387): ubiquitin cross-reactive protein-like [K12159]
- PTEN (100469483): phosphatidylinositol-3 [K01110; EC 3.1.3.16, 3.1.3.48, 3.1.3.67]
- PRKACB (100469628): cAMP-dependent protein kinase catalytic subunit beta-like [K04345; EC 2.7.11.11]
- EIF4EBP1 (100469745): eukaryotic translation initiation factor 4E-binding protein 1-like [K07205]
- MAML1 (100469757): mastermind-like 1 (Drosophila) [K06061]
- FZD9 (100469765): LOW QUALITY PROTEIN: frizzled-9 [K02842]
- CCND1 (100469787): g1/S-specific cyclin-D1-like [K04503]
- ATP6V1G3 (100469813): v-type proton ATPase subunit G 3-like [K02152]
- ITGB4 (100469928): integrin beta-4-like [K06525]
- MAPK1 (100470035): mitogen-activated protein kinase 1-like [K04371; EC 2.7.11.24]
- DLG2 (100470083): disks large homolog 2 isoform X1 [K12075]
- IKBKG (100470223): inhibitor of kappa light polypeptide gene enhancer in B-cells, kinase gamma [K07210]
- MFNG (100470247): beta-1 [K05948; EC 2.4.1.222]
- FZD4 (100470379): frizzled family receptor 4 [K02354]
- ATP6V1D (100470452): v-type proton ATPase subunit D-like [K02149]
- AIME-128 (100470568): DLA class I histocompatibility antigen, A9/A9 alpha chain [K06751]
- HES4 (100470647): LOW QUALITY PROTEIN: transcription factor HES-4 [K09089]
- ATP6V0A1 (100470696): v-type proton ATPase 116 kDa subunit a isoform 1-like [K02154]
- PTGER4 (100470778): prostaglandin E2 receptor EP4 subtype-like [K04261]
- MAGI1 (100470793): CNKSR family member 3 [K05631]
- CREB3L1 (100470867): cyclic AMP-responsive element-binding protein 3-like protein 1-like [K09048]
- PALS1 (100470963): membrane protein, palmitoylated 5 (MAGUK p55 subfamily member 5) [K06091]
- CCNE1 (100471009): cyclin E1 [K06626]
- BAX (100471095): apoptosis regulator BAX-like [K02159]
- MTOR (100471122): mechanistic target of rapamycin (serine/threonine kinase) [K07203; EC 2.7.11.1]
- FOXO1 (100471182): LOW QUALITY PROTEIN: forkhead box protein O1 [K07201]
- IRF3 (100471184): interferon regulatory factor 3 [K05411]
- TADA3 (100471385): transcriptional adapter 3 [K11315]
- CCND2 (100471517): g1/S-specific cyclin-D2-like [K10151]
- TSC1 (100471530): tuberous sclerosis 1 [K07206]
- WNT3 (100471555): proto-oncogene Wnt-3-like [K00312]
- TNF (100471563): tumor necrosis factor-like [K03156]
- THBS4 (100471588): thrombospondin-4-like [K04659]
- PPP2R5B (100471672): protein phosphatase 2, regulatory subunit B', beta [K11584]
- IKBKB (100471679): inhibitor of kappa light polypeptide gene enhancer in B-cells, kinase beta [K07209; EC 2.7.11.10]
- ITGB6 (100471721): integrin, beta 6 [K06589]
- ATP6V0B (100471884): v-type proton ATPase 21 kDa proteolipid subunit-like [K03661]
- TNN (100471963): tenascin-N-like [K06252]
- DVL1 (100471972): segment polarity protein dishevelled homolog DVL-1-like [K02353]
- PDGFRB (100472005): beta-type platelet-derived growth factor receptor-like [K05089; EC 2.7.10.1]
- CREB3 (100472104): cyclic AMP-responsive element-binding protein 3-like [K09048]
- TUBG1 (100472117): tubulin gamma-1 chain [K10389]
- STAT2 (100472167): signal transducer and activator of transcription 2-like [K11221]
- BAK1 (100472241): bcl-2 homologous antagonist/killer-like [K14021]
- APC (100472257): adenomatous polyposis coli [K02085]
- ATP6V1A (100472276): v-type proton ATPase catalytic subunit A-like [K02145; EC 7.1.2.2]
- PARD6G (100472358): partitioning defective 6 homolog gamma-like [K06093]
- 100472368: tubulin gamma-2 chain isoform X2 [K10389]
- MAPK3 (100472388): mitogen-activated protein kinase 3-like [K04371; EC 2.7.11.24]
- LAMA4 (100472419): laminin subunit alpha-4-like [K06241]
- WNT9B (100472460): protein Wnt-9b-like [K01064]
- PPP2R5E (100472488): protein phosphatase 2, regulatory subunit B', epsilon isoform [K11584]
- LAMB1 (100472572): laminin, beta 1 [K05636]
- TCIRG1 (100472613): v-type proton ATPase 116 kDa subunit a isoform 3-like [K02154]
- CASP8 (100472842): caspase 8, apoptosis-related cysteine peptidase [K04398; EC 3.4.22.61]
- AXIN1 (100473018): axin-1-like [K02157]
- PPP2CB (100473021): serine/threonine-protein phosphatase 2A catalytic subunit beta isoform-like [K04382; EC 3.1.3.16]
- HES2 (100473035): transcription factor HES-2 [K09087]
- TNC (100473350): tenascin C [K06252]
- JAK1 (100473460): Janus kinase 1 [K11217; EC 2.7.10.2]
- CSNK1A1 (100473522): casein kinase I isoform alpha-like [K08957; EC 2.7.11.1]
- HES3 (100473550): transcription factor HES-3 [K09088]
- MAML2 (100473652): mastermind-like 2 (Drosophila) [K06061]
- 100473680: guanine nucleotide-binding protein G(s) subunit alpha isoforms XLas-like [K04632]
- FAS (100473767): tumor necrosis factor receptor superfamily member 6-like [K04390]
- WNT3A (100473835): protein Wnt-3a-like [K00312]
- HRAS (100473836): GTPase HRas-like [K02833]
- WNT5B (100473854): protein Wnt-5b-like [K00444]
- PARD3 (100473914): par-3 partitioning defective 3 homolog (C. elegans) [K04237]
- BAD (100473937): bcl2 antagonist of cell death-like [K02158]
- STAT1 (100474026): signal transducer and activator of transcription 1-like [K11220]
- JAG1 (100474031): jagged 1 [K06052]
- ITGA6 (100474079): integrin, alpha 6 [K06485]
- ITGB7 (100474212): integrin, beta 7 [K06590]
- CREB5 (100474261): cyclic AMP-responsive element-binding protein 5-like [K09047]
- ATP6V1G1 (100474366): v-type proton ATPase subunit G 1-like [K02152]
- SOS2 (100474396): son of sevenless homolog 2 (Drosophila) [K03099]
- HEY1 (100474494): hairy/enhancer-of-split related with YRPW motif protein 1 [K09091]
- PXN (100474505): paxillin [K05760]
- SCRIB (100474554): protein scribble homolog [K16175]
- COL2A1 (100474711): collagen, type II, alpha 1 [K06236, K19719]
- COL1A2 (100474885): collagen alpha-2(I) chain-like [K06236]
- WNT7B (100474982): wingless-type MMTV integration site family, member 7B [K00572]
- CHAD (100474986): chondroadherin [K06248]
- WNT1 (100475007): proto-oncogene Wnt-1-like [K03209]
- NHERF1 (100475062): Na(+)/H(+) exchange regulatory cofactor NHE-RF1 isoform X2 [K13365]
- LAMC2 (100475077): laminin subunit gamma-2-like [K06246]
- WNT9A (100475103): protein Wnt-9a-like [K01064]
- UBE3A (100475107): ubiquitin protein ligase E3A [K10587; EC 2.3.2.26]
- WNT7A (100475153): protein Wnt-7a-like [K00572]
- CCNA1 (100475180): cyclin-A1-like [K06627]
- ATP6V0D2 (100475211): ATPase, H+ transporting, lysosomal 38kDa, V0 subunit d2 [K02146]
- WNT10B (100475265): protein Wnt-10b-like [K01357]
- ITGA7 (100475280): integrin, alpha 7 [K06583]
- PIK3R2 (100475291): phosphatidylinositol 3-kinase regulatory subunit beta-like [K02649]
- IRF9 (100475480): interferon regulatory factor 9-like [K04693]
- SPP1 (100475539): osteopontin-like [K06250]
- LLGL1 (100475572): lethal(2) giant larvae protein homolog 1-like [K06094]
- THBS3 (100475917): thrombospondin 3 [K04659]
- IBSP (100476112): bone sialoprotein 2-like [K06253]
- ITGA1 (100476147): integrin, alpha 1 [K06480]
- COL1A1 (100476237): uncharacterized LOC100476237 [K06236]
- ITGB3 (100476256): integrin, beta 3 (platelet glycoprotein IIIa, antigen CD61) [K06493]
- LAMC1 (100476326): laminin, gamma 1 (formerly LAMB2) [K05635]
- ITGB5 (100476382): integrin beta-5-like [K06588]
- CDK6 (100476389): cyclin-dependent kinase 6 [K02091; EC 2.7.11.22]
- ITGA2 (100476403): integrin alpha-2-like [K06481]
- TCF7 (100476528): transcription factor 7-like [K02620]
- IFNB1 (100476556): interferon beta-like [K05415]
- NFX1 (100476665): transcriptional repressor NF-X1 isoform X2 [K12236]
- AIME-152 (100476691): class I histocompatibility antigen, Aime-152 [K06751]
- ATP6V1F (100476784): ATPase, H+ transporting, lysosomal 14kDa, V1 subunit F [K02151]
- 100476812: interferon alpha-14-like [K05414]
- PRKCI (100476899): protein kinase C iota type-like [K06069; EC 2.7.11.13]
- AXIN2 (100477069): axin-2-like [K04385]
- MX1 (100477088): interferon-induced GTP-binding protein Mx1 [K14754]
- COL9A2 (100477095): collagen alpha-2(IX) chain isoform X1 [K08131]
- LAMC3 (100477198): laminin subunit gamma-3-like [K06247]
- 100477312: interferon alpha-1/2-like [K05414]
- MX2 (100477345): interferon-induced GTP-binding protein Mx2 isoform X1 [K14754]
- LAMB4 (100477380): laminin, beta 4 [K06245]
- DLG3 (100477559): membrane protein, palmitoylated 3 (MAGUK p55 subfamily member 3) [K12075, K21098]
- 100477562: interferon alpha-1/2-like [K05414]
- NOTCH4 (100477609): notch 4 [K02599, K20996]
- CREB1 (100477711): cyclic AMP-responsive element-binding protein 1-like [K05870]
- RB1 (100477714): retinoblastoma 1 [K06618]
- HDAC1 (100477725): histone deacetylase 1-like [K06067; EC 3.5.1.98]
- BCAP31 (100477761): b-cell receptor-associated protein 31-like [K14009]
- CTNNB1 (100477834): catenin beta-1-like [K02105]
- PRKCZ (100477838): protein kinase C zeta type-like [K06069, K18952; EC 2.7.11.13, 2.7.11.13]
- PSEN1 (100477956): presenilin-1-like [K04505; EC 3.4.23.-]
- LAMB2 (100477974): laminin, gamma 1 (formerly LAMB2) [K06243]
- ATP6V1H (100478019): v-type proton ATPase subunit H-like [K02144]
- MAP2K1 (100478039): mitogen-activated protein kinase kinase 1 [K04368; EC 2.7.12.2]
- 100478068: interferon alpha [K05414]
- PPP2R3A (100478108): protein phosphatase 2, regulatory subunit B'', alpha [K11583]
- CHD4 (100478235): LOW QUALITY PROTEIN: chromodomain-helicase-DNA-binding protein 4 [K11643; EC 5.6.2.-]
- RBL1 (100478297): retinoblastoma-like protein 1-like [K04681]
- 100478321: interferon alpha-1/2-like [K05414]
- TNXB (100478371): tenascin-X-like [K06252]
- HDAC2 (100478424): histone deacetylase 2-like [K06067; EC 3.5.1.98]
- ITGA8 (100478512): integrin, alpha 8 [K06584]
- FZD5 (100478649): frizzled-5-like [K02375]
- COL4A3 (100478660): collagen, type IV, alpha 3 (Goodpasture antigen) [K06237]
- PPP2R2B (100478681): serine/threonine-protein phosphatase 2A 55 kDa regulatory subunit B beta isoform-like [K04354]
- COL4A1 (100478752): collagen, type IV, alpha 1 [K06237]
- COL4A4 (100478914): collagen, type IV, alpha 4 [K06237]
- COL4A2 (100479004): collagen alpha-2(IV) chain-like [K06237]
- LFNG (100479208): beta-1 [K05948; EC 2.4.1.222]
- GSK3B (100479224): glycogen synthase kinase 3 beta [K03083; EC 2.7.11.26]
- ITGA11 (100479237): integrin, alpha 11 [K06587]
- PIK3CA (100479294): phosphatidylinositol-4 [K00922; EC 2.7.1.153]
- LLGL2 (100479342): lethal(2) giant larvae protein homolog 2-like [K06094]
- ITGA5 (100479433): integrin, alpha 5 (fibronectin receptor, alpha polypeptide) [K06484]
- CCND3 (100479467): g1/S-specific cyclin-D3-like [K10152]
- MDM2 (100479481): e3 ubiquitin-protein ligase Mdm2-like [K06643; EC 2.3.2.27]
- PIK3CD (100479580): phosphatidylinositol-4 [K00922; EC 2.7.1.153]
- COL4A6 (100479688): collagen, type IV, alpha 6 [K06237]
- ITGA3 (100479748): integrin alpha-3-like [K06482]
- FZD10 (100479765): frizzled-10-like [K02842]
- COMP (100479895): cartilage oligomeric matrix protein-like [K04659]
- TNFRSF1A (100479926): tumor necrosis factor receptor superfamily member 1A-like [K03158]
- DVL2 (100480005): segment polarity protein dishevelled homolog DVL-2-like [K02353]
- CREBBP (100480008): CREB-binding protein-like [K04498; EC 2.3.1.48]
- PPP2R5A (100480070): serine/threonine-protein phosphatase 2A 56 kDa regulatory subunit alpha isoform-like [K11584]
- RELA (100480158): transcription factor p65-like [K04735]
- COL4A5 (100480195): collagen alpha-5(IV) chain-like [K06237]
- WNT2 (100480237): protein Wnt-2-like [K00182]
- ITGA9 (100480310): integrin, alpha 9 [K06585]
- AKT3 (100480414): v-akt murine thymoma viral oncogene homolog 3 (protein kinase B, gamma) [K04456; EC 2.7.11.1]
- RELN (100480458): reelin [K06249; EC 3.4.21.-]
- RBPJ (100480511): recombining binding protein suppressor of hairless-like [K06053]
- ATM (100480638): ataxia telangiectasia mutated [K04728; EC 2.7.11.1]
- TCF7L1 (100480690): transcription factor 7-like 1-like [K04490]
- PATJ (100480865): InaD-like (Drosophila) [K06092]
- VTN (100480900): vitronectin [K06251]
- PPP2R2A (100480910): serine/threonine-protein phosphatase 2A 55 kDa regulatory subunit B alpha isoform-like [K04354]
- THBS2 (100481026): thrombospondin-2-like [K04659]
- CDK4 (100481236): cell division protein kinase 4-like [K02089; EC 2.7.11.22]
- HES1 (100481439): transcription factor HES-1-like [K06054]
- PARD6B (100481469): par-6 partitioning defective 6 homolog beta (C. elegans) [K06093]
- DLG1 (100481489): discs, large homolog 1 (Drosophila) [K12076]
- PTGS2 (100481615): prostaglandin G/H synthase 2-like [K11987; EC 1.14.99.1]
- WNT2B (100481665): wingless-type MMTV integration site family, member 2B [K00182]
- WNT8A (100481684): protein Wnt-8a-like [K00714]
- PPP2R2D (100481821): serine/threonine-protein phosphatase 2A 55 kDa regulatory subunit B delta isoform-like [K04354]
- IFNAR1 (100481921): interferon alpha/beta receptor 1-like [K05130]
- IRF1 (100481969): interferon regulatory factor 1 [K09444]
- PPP2R1A (100482129): serine/threonine-protein phosphatase 2A 65 kDa regulatory subunit A alpha isoform-like [K03456]
- RAF1 (100482255): v-raf-1 murine leukemia viral oncogene homolog 1 [K04366; EC 2.7.11.1]
- CCNA2 (100482271): cyclin A2 [K06627]
- UBR4 (100482486): E3 ubiquitin-protein ligase UBR4 isoform X5 [K10691; EC 2.3.2.27]
- SOS1 (100482526): son of sevenless homolog 1 (Drosophila) [K03099]
- PPP2R1B (100482604): serine/threonine-protein phosphatase 2A 65 kDa regulatory subunit A beta isoform-like [K03456]
- IFNAR2 (100482679): interferon alpha/beta receptor 2-like [K05131]
- ITGB1 (100482697): integrin beta-1-like [K05719]
- LAMA5 (100482780): laminin subunit alpha-5-like [K06240]
- ATP6V1B1 (100482823): ATPase, H+ transporting, lysosomal 56/58kDa, V1 subunit B1 [K02147]
- TBP (100482953): TATA-box-binding protein-like [K03120]
- ATP6V0A4 (100482982): ATPase, H+ transporting, lysosomal V0 subunit a4 [K02154]
- VEGFA (100482983): vascular endothelial growth factor A-like [K05448]
- 100483224: 2'-5'-oligoadenylate synthase-like protein [K14608]
- COL6A2 (100483347): collagen alpha-2(VI) chain-like [K06238]
- PSMC1 (100483435): 26S protease regulatory subunit 4-like [K03062]
- OASL (100483471): 2'-5'-oligoadenylate synthase-like protein [K14608]
- CREB3L2 (100483482): cAMP responsive element binding protein 3-like 2 [K09048]
- ATP6V0E1 (100483583): v-type proton ATPase subunit e 1-like [K02153]
- TRADD (100483589): tumor necrosis factor receptor type 1-associated DEATH domain protein-like [K03171]
- CCNE2 (100483627): g1/S-specific cyclin-E2-like [K06626]
- PIK3R1 (100483828): phosphatidylinositol 3-kinase regulatory subunit alpha-like [K02649]
- ITGAV (100483894): integrin alpha-V-like [K06487]
- AIME-1906 (100483904): class I histocompatibility antigen [K06751]
- KRAS (100483919): GTPase KRas-like [K07827]
- ITGA10 (100483953): integrin, alpha 10 [K06586]
- WNT5A (100484068): protein Wnt-5a-like [K00444]
- TBK1 (100484104): TANK-binding kinase 1 [K05410; EC 2.7.11.10]
- ITGA2B (100484185): integrin, alpha 2b (platelet glycoprotein IIb of IIb/IIIa complex, antigen CD41) [K06476]
- CREB3L4 (100484531): cyclic AMP-responsive element-binding protein 3-like protein 4-like [K09048]
- LAMA3 (100484669): laminin, alpha 3 [K06240]
- LAMA2 (100484712): laminin, alpha 2 [K05637]
- RPS6KB1 (100484786): ribosomal protein S6 kinase, 70kDa, polypeptide 1 [K04688; EC 2.7.11.1]
- COL6A5 (100484892): collagen alpha-5(VI) chain isoform X1 [K06238]
- CDKN1A (100484923): cyclin-dependent kinase inhibitor 1-like [K06625]
- HES6 (105234532): transcription cofactor HES-6 isoform X1 [K09087]
- MAML3 (105236208): mastermind-like protein 3 isoform X1 [K06061]
- TERT (105237456): telomerase reverse transcriptase [K11126; EC 2.7.7.49]
- ATP6V0A2 (105238191): V-type proton ATPase 116 kDa subunit a [K02154]
- HES7 (105238487): transcription factor HES-7 [K09087]
- COL9A3 (105240457): collagen alpha-3(IX) chain [K08131]
- COL9A1 (105240522): collagen alpha-1(IX) chain isoform X2 [K08131]
- 105241345: collagen alpha-4(VI) chain [K06238]
- CRB3 (105241360): protein crumbs homolog 3 isoform X1 [K06090]
- 105241843: LOW QUALITY PROTEIN: class I histocompatibility antigen, Gogo-B*0102 alpha chain [K06751]
- TBPL2 (105242046): TATA box-binding protein-like protein 2 [K03120]
- ATP6AP1 (105242265): V-type proton ATPase subunit S1 [K03662]
- 109488766: saoe class I histocompatibility antigen, A alpha chain-like [K06751]
- FZD7 (109489608): frizzled-7 [K02432]
- PKM (117795005): pyruvate kinase PKM isoform X1 [K00873; EC 2.7.1.40]
- WNT10A (117795031): LOW QUALITY PROTEIN: protein Wnt-10a [K01357]
- E2F1 (117795744): transcription factor E2F1 [K17454]

Compounds on the reference map, across all species:
3',5'-Cyclic AMP; Prostaglandin E2; Phosphatidylinositol-3,4,5-trisphosphate

Related pathways:
- NF-kappa B signaling pathway; Cell cycle; p53 signaling pathway; mTOR signaling pathway; PI3K-Akt signaling pathway; Apoptosis; Wnt signaling pathway; Notch signaling pathway; Focal adhesion; Adherens junction; Tight junction; Antigen processing and presentation; Toll-like receptor signaling pathway; JAK-STAT signaling pathway
